Organism: Carica papaya
Source: MapMan bin assignment (PLAZA 5.0)

Genes assigned to this bin (4):
Cpa.g.sc14.126 Cpa.g.sc18.194 Cpa.g.sc51.136 Cpa.g.sc62.63

MapMan bin: External stimuli response > symbiont > symbiosis signalling pathway > transcription factor (ERN1)
Identifier: 26.10.1.7
Parent bin: External stimuli response > symbiont > symbiosis signalling pathway
